A KEGG organism pathway
Organism: Vibrio owensii (Prokaryotes > Bacteria > other Gammaproteobacteria > Vibrio)
The steps and any description are KEGG's general ones. This genome's genes are matched to them by orthology.

Genes
- A9237_12820: flagellar hook-basal body complex protein FliE [K02408]
- A9237_17675: flagellar hook-basal body complex protein FliE [K02408]
- A9237_12825: flagellar M-ring protein FliF [K02409]
- A9237_17680: flagellar M-ring protein FliF [K02409]
- A9237_12830: flagellar motor switch protein FliG [K02410]
- fliG (A9237_17685): flagellar motor switch protein FliG [K02410]
- A9237_12835: flagellar assembly protein FliH [K02411]
- A9237_17690: flagellar assembly protein FliH [K02411]
- fliI (A9237_12840): flagellum-specific ATP synthase FliI [K02412; EC 7.4.2.8]
- A9237_17695: flagellar protein export ATPase FliI [K02412; EC 7.4.2.8]
- A9237_12845: flagellar protein FliJ [K02413]
- A9237_12855: flagellar hook-length control protein FliK [K02414]
- A9237_17595: flagellar hook-length control protein FliK [K02414]
- A9237_08900: flagellar basal body-associated protein FliL [K02415]
- fliL (A9237_12860): flagellar basal body-associated protein FliL [K02415]
- A9237_17590: flagellar protein [K02415]
- A9237_12865: flagellar motor switch protein FliM [K02416]
- A9237_12870: flagellar motor switch protein FliN [K02417]
- A9237_17655: flagellar motor switch protein FliN [K02417]
- A9237_12875: flagellar biosynthetic protein FliO [K02418]
- A9237_12880: flagellar biosynthetic protein FliP [K02419]
- A9237_17650: flagellar biosynthetic protein FliP [K02419]
- A9237_12885: flagellar export apparatus protein FliQ [K02420]
- A9237_17645: flagellar export apparatus protein FliQ [K02420]
- A9237_12890: flagellar biosynthetic protein FliR [K02421]
- A9237_17640: flagellar biosynthetic protein FliR [K02421]
- A9237_12900: flagellar biosynthesis protein FlhA [K02400]
- A9237_17630: flagellar biosynthesis protein FlhA [K02400]
- A9237_12895: flagellar biosynthesis protein FlhB [K02401]
- A9237_17635: flagellar biosynthesis protein FlhB [K02401]
- A9237_04460: flagella basal body P-ring formation protein FlgA [K02386]
- A9237_17405: flagella basal body P-ring formation protein FlgA [K02386]
- flgB (A9237_04445): flagellar basal body rod protein FlgB [K02387]
- A9237_17410: flagellar basal-body rod protein FlgB [K02387]
- A9237_04440: flagellar basal body rod protein FlgC [K02388]
- A9237_17415: flagellar basal body rod protein FlgC [K02388]
- A9237_04435: flagellar biosynthesis protein FlgD [K02389]
- flgD (A9237_17420): flagellar basal body rod modification protein [K02389]
- A9237_04430: flagellar hook protein FlgE [K02390]
- flgE (A9237_17425): flagellar hook protein FlgE [K02390]
- A9237_04425: flagellar biosynthesis protein FlgF [K02391]
- A9237_17430: flagellar basal-body rod protein FlgF [K02391]
- A9237_04420: flagellar basal-body rod protein FlgG [K02392]
- A9237_17435: flagellar basal-body rod protein FlgG [K02392]
- A9237_04415: flagellar basal body L-ring protein [K02393]
- A9237_17440: flagellar basal body L-ring protein [K02393]
- A9237_04410: flagellar biosynthesis protein FlgI [K02394]
- A9237_17445: flagellar biosynthesis protein FlgI [K02394]
- A9237_04405: flagellar rod assembly protein/muramidase FlgJ [K02395]
- A9237_17450: flagellar protein [K02395]
- A9237_04400: flagellar hook-associated protein FlgK [K02396]
- A9237_17455: flagellar hook-associated protein FlgK [K02396]
- A9237_04395: flagellar hook-associated protein 3 [K02397]
- A9237_17460: flagellar hook-associated protein 3 [K02397]
- A9237_04480: hypothetical protein [K24344]
- A9237_04475: flagellar biosynthesis protein FlgP [K09860]
- A9237_04485: flagellar basal-body protein [K24343]
- A9237_09685: flagellar protein MotX [K21217]
- A9237_13510: flagellar protein MotY [K21218]
- A9237_17665: flagellar protein MotY [K21218]
- A9237_04375: flagellin [K02406]
- A9237_04380: flagellin [K02406]
- A9237_04390: flagellin [K02406]
- A9237_12765: flagellin [K02406]
- A9237_12775: flagellin [K02406]
- A9237_12780: flagellin B [K02406]
- A9237_17620: Lateral flagellin [K02406]
- fliD (A9237_12790): flagellar filament capping protein FliD [K02407]
- A9237_17610: flagellar hook-associated protein [K02407]
- A9237_12800: flagellar protein FliS [K02422]
- A9237_17605: flagellar export chaperone FliS [K02422]
- A9237_04960: flagellar motor protein PomA [K02556]
- A9237_17580: flagellar motor stator protein MotA [K02556]
- motB (A9237_04955): flagellar motor protein MotB [K02557]
- A9237_17575: chemotaxis protein [K02557]
- A9237_04465: flagellar biosynthesis anti-sigma factor FlgM [K02398]
- A9237_17400: flagellar biosynthesis anti-sigma factor FlgM [K02398]
- A9237_04470: molecular chaperone [K02399]
- A9237_17395: hypothetical protein [K02399]
- A9237_06375: RNA polymerase sigma factor RpoD [K03086]
- A9237_12805: sigma-54-dependent Fis family transcriptional regulator [K10941]
- A9237_10400: RNA polymerase factor sigma-54 [K03092]
- A9237_12815: sigma-54-dependent Fis family transcriptional regulator [K10943]
- A9237_17670: sigma-54-dependent Fis family transcriptional regulator [K10943]
- A9237_12915: RNA polymerase sigma factor FliA [K02405]
- A9237_17585: FliA/WhiG family RNA polymerase sigma factor [K02405]

This pathway is Flagellar assembly - Vibrio owensii.
KEGG pathway vow02040
Class: Cellular Processes > Cell motility
